# Lipid metabolism > lipid trafficking > endoplasmic reticulum-plasma membrane lipid transfer > lipid transfer protein (ORP3a)

Organism: Avicennia marina
Source: MapMan bin assignment (PLAZA 5.0)

Genes assigned to this bin (2):
- MSTRG.18569
- MSTRG.21209

Identifier: 5.8.1.1
Parent bin: Lipid metabolism > lipid trafficking > endoplasmic reticulum-plasma membrane lipid transfer
